MapMan bin: Carbohydrate metabolism > nucleotide sugar biosynthesis > UDP-N-acetylglucosamine biosynthesis > de novo biosynthesis > glutamine:fructose-6-phosphate amidotransferase
Species: Dioscorea dumetorum
Database: MapMan bin assignment (PLAZA 5.0)
Identifier: 3.13.9.1.1
Parent bin: Carbohydrate metabolism > nucleotide sugar biosynthesis > UDP-N-acetylglucosamine biosynthesis > de novo biosynthesis

Genes assigned to this bin (1):
- DDU477G0312
